Organism: Rattus norvegicus (translated from human by orthology)

Regulation collected from pathway and interaction resources:
Rb1 (Retinoblastoma-associated protein) inhibits [this gene product] [DIP, ELM, HINT, HPRD, IntAct, LMPID, Lit-BM-17, SIGNOR, SPIKE, Wang; PMID 7739537, 8657117, 12502741, 27567532, 15949438, 16360038, 17380128, 8246996, 8832394, 22569856, 17488475, 16189514]
Tfdp1 activates [this gene product] [DIP, HPRD, IntAct, SPIKE, Wang; PMID 7739537, 8657117, 8755520, 20211142, 16189514]
Tfdp2 activates [this gene product] [DIP, HPRD, SPIKE, Wang; PMID 7739537, 8755520, 16189514]
Brd2 (Bromodomain-containing protein 2) acts on [this gene product] [BioGRID, HPRD, PhosphoPoint; PMID 12145330, 10965846]
Signalling regulators without a cited paper, each inhibits [this gene product]: A0A0G2K2H2, A0A8I5ZPI7, A0A8I6A6S0, A6K295, Ccna1, Ccnd1, Ccnd3, Cdk2, Cdkn2b [Wang]
Signalling regulators without a cited paper, each activates [this gene product]: Ccna2, Ccne1 [Wang]
E2f4 induces transcription of [this gene product] [DoRothEA-A, ENCODE-proximal, GEREDB, HTRIdb, PAZAR, ReMap, RegNetwork, TRED, DoRothEA confidence A; PMID 15718499, 17531812, 21247883, 9149906]
Klf1 induces transcription of [this gene product] [ExTRI, NTNU.Curated; PMID 18852285, 19457859]
A0A0A0MY02 represses transcription of [this gene product] [GOA; PMID 12893818]
A0A0G2JSI8 regulates transcription of [this gene product] [HTRIdb; PMID 20610535]
Gtf2i induces transcription of [this gene product] [ExTRI, NTNU.Curated; PMID 16055503]
Rb1 (Retinoblastoma-associated protein) represses transcription of [this gene product] [TRRUST; PMID 9671466]
Smad3 (SMAD family member 3) induces transcription of [this gene product] [ExTRI, NTNU.Curated; PMID 16055503]
Binding partners, no direction known: Arid3a [HPRD, SPIKE; PMID 15017387]; Bcar1 [HPRD, SPIKE; PMID 16169070]; Mcph1 [DOMINO, SPIKE; PMID 18660752]; Rybp [HPRD, Lit-BM-17, SPIKE, Wang; PMID 12411495, 16189514]; Sp1 [HPRD, MPPI; PMID 8657141, 8657142, 9694791]; Yy1 [HPRD, SPIKE, Wang; PMID 12411495, 16189514]

Target: E2f2
Identifier: M0RDX6